Glutamate metabolism in Propionibacterium cyclohexanicum DSM 16859
Subsystem of EMBL GEMs Propionibacterium cyclohexanicum DSM 16859, a genome-scale metabolic model of Propionibacterium cyclohexanicum DSM 16859. It holds 5 reactions and 6 genes.
The model file names no subsystems; reactions are grouped by the subsystem or pathway that their identifiers have in BiGG, VMH, KEGG or MetaCyc, so a group may be only a fragment of its pathway.

1. Glutaminase, EC 6.3.5.5
   L-Glutamine + H2O -> L-Glutamate + Ammonium  (periplasm)
   Genes: WP_091970059.1

2. Glutamate Decarboxylase, EC 4.1.1.15
   L-Glutamate + H+ -> 4-Aminobutanoate + CO2  (cytosol)
   Genes: WP_091970873.1

3. Glutamate dehydrogenase  NAD, EC 1.4.1.4
   L-Glutamate + H2O + NAD+ -> 2-Oxoglutarate + H+ + NADH + Ammonium  (cytosol)
   Genes: WP_091968433.1

4. Glutamate dehydrogenase (NADP), EC 1.4.1.4
   L-Glutamate + H2O + NADP+ <-> 2-Oxoglutarate + H+ + NADPH + Ammonium  (cytosol)
   Genes: WP_091968398.1

5. Glutamate synthase (NADPH), EC 1.4.1.13
   2-Oxoglutarate + L-Glutamine + H+ + NADPH -> 2 L-Glutamate + NADP+  (cytosol)
   Genes: WP_091967078.1 and WP_091967080.1